Pathway: Lysine biosynthesis - Burkholderia metallica
KEGG pathway bmec00300
Organism: Burkholderia metallica (Prokaryotes > Bacteria > Betaproteobacteria > Burkholderia)
Genes are placed on KEGG's reference pathway by orthology. The organism may not use every step.
Class: Metabolism > Amino acid metabolism

Lysine biosynthesis, succinyl-DAP pathway, aspartate => lysine (module M00016, complete in this genome):
(1) L-Aspartate => 4-Phospho-L-aspartate. ATP + L-Aspartate <=> ADP + 4-Phospho-L-aspartate (R00480, EC 2.7.2.4). Catalysed by aspartate kinase: WJ16_10690.
(2) 4-Phospho-L-aspartate => L-Aspartate 4-semialdehyde. L-Aspartate 4-semialdehyde + Orthophosphate + NADP+ <=> 4-Phospho-L-aspartate + NADPH + H+ (R02291, EC 1.2.1.11). Catalysed by aspartate-semialdehyde dehydrogenase: WJ16_23870.
(3) L-Aspartate 4-semialdehyde => (2S,4S)-4-Hydroxy-2,3,4,5-tetrahydrodipicolinate. L-Aspartate 4-semialdehyde + Pyruvate <=> (2S,4S)-4-Hydroxy-2,3,4,5-tetrahydrodipicolinate + H2O (R10147, EC 4.3.3.7). Catalysed by 4-hydroxy-tetrahydrodipicolinate synthase: WJ16_10805, WJ16_14975, WJ16_19560, WJ16_32230.
(4) (2S,4S)-4-Hydroxy-2,3,4,5-tetrahydrodipicolinate => 2,3,4,5-Tetrahydrodipicolinate. 2,3,4,5-Tetrahydrodipicolinate + NAD+ + H2O <=> (2S,4S)-4-Hydroxy-2,3,4,5-tetrahydrodipicolinate + NADH + H+ (R04198, EC 1.17.1.8). Catalysed by 4-hydroxy-tetrahydrodipicolinate reductase: WJ16_02870. Alternatively: 2,3,4,5-Tetrahydrodipicolinate + NADP+ + H2O <=> (2S,4S)-4-Hydroxy-2,3,4,5-tetrahydrodipicolinate + NADPH + H+ (R04199, EC 1.17.1.8). Catalysed by 4-hydroxy-tetrahydrodipicolinate reductase: WJ16_02870.
(5) 2,3,4,5-Tetrahydrodipicolinate => N-Succinyl-2-L-amino-6-oxoheptanedioate. Succinyl-CoA + 2,3,4,5-Tetrahydrodipicolinate + H2O <=> CoA + N-Succinyl-2-L-amino-6-oxoheptanedioate (R04365, EC 2.3.1.117). Catalysed by 2,3,4,5-tetrahydropyridine-2,6-dicarboxylate N-succinyltransferase: WJ16_10415.
(6) N-Succinyl-2-L-amino-6-oxoheptanedioate <=> N-Succinyl-LL-2,6-diaminoheptanedioate. N-Succinyl-LL-2,6-diaminoheptanedioate + 2-Oxoglutarate <=> N-Succinyl-2-L-amino-6-oxoheptanedioate + L-Glutamate (R04475, EC 2.6.1.17). Catalysed by acetylornithine/N-succinyldiaminopimelate aminotransferase: argD (WJ16_12805); N-succinyldiaminopimelate aminotransferase: WJ16_10410.
(7) N-Succinyl-LL-2,6-diaminoheptanedioate => LL-2,6-Diaminoheptanedioate. N-Succinyl-LL-2,6-diaminoheptanedioate + H2O <=> Succinate + LL-2,6-Diaminoheptanedioate (R02734, EC 3.5.1.18). Catalysed by succinyl-diaminopimelate desuccinylase: WJ16_10425.
(8) LL-2,6-Diaminoheptanedioate <=> meso-2,6-Diaminoheptanedioate (R02735, EC 5.1.1.7). Catalysed by diaminopimelate epimerase: WJ16_15640, WJ16_32160.
(9) meso-2,6-Diaminoheptanedioate => L-Lysine. meso-2,6-Diaminoheptanedioate <=> L-Lysine + CO2 (R00451, EC 4.1.1.20). Catalysed by diaminopimelate decarboxylase: WJ16_19095, WJ16_29000.

Further reactions:
- 2-Oxoadipate <=> L-2-Aminoadipate. L-2-Aminoadipate + 2-Oxoglutarate <=> 2-Oxoadipate + L-Glutamate (R01939, EC 2.6.1.39). Catalysed by 2-aminoadipate transaminase: WJ16_12195, WJ16_21645.
- meso-2,6-Diaminoheptanedioate => UDP-N-acetylmuramoyl-L-alanyl-gamma-D-glutamyl-meso-2,6-diaminopimelate. ATP + UDP-N-acetylmuramoyl-L-alanyl-D-glutamate + meso-2,6-Diaminoheptanedioate <=> ADP + Orthophosphate + UDP-N-acetylmuramoyl-L-alanyl-gamma-D-glutamyl-meso-2,6-diaminopimelate (R02788, EC 6.3.2.13). Catalysed by UDP-N-acetylmuramoyl-L-alanyl-D-glutamate--2,6-diaminopimelate ligase: WJ16_02390.
- UDP-N-acetylmuramoyl-L-alanyl-gamma-D-glutamyl-meso-2,6-diaminopimelate => UDP-N-acetylmuramoyl-L-alanyl-D-glutamyl-6-carboxy-L-lysyl-D-alanyl-D-alanine. ATP + UDP-N-acetylmuramoyl-L-alanyl-gamma-D-glutamyl-meso-2,6-diaminopimelate + D-Alanyl-D-alanine <=> ADP + Orthophosphate + UDP-N-acetylmuramoyl-L-alanyl-D-glutamyl-6-carboxy-L-lysyl-D-alanyl-D-alanine (R04617, EC 6.3.2.10). Catalysed by UDP-N-acetylmuramoyl-tripeptide--D-alanyl-D-alanine ligase: WJ16_02395.
- L-Homoserine <=> L-Aspartate 4-semialdehyde. L-Homoserine + NAD+ <=> L-Aspartate 4-semialdehyde + NADH + H+ (R01773, EC 1.1.1.3). Catalysed by homoserine dehydrogenase: WJ16_09500.
- L-Homoserine <=> L-Aspartate 4-semialdehyde. L-Homoserine + NADP+ <=> L-Aspartate 4-semialdehyde + NADPH + H+ (R01775, EC 1.1.1.3). Catalysed by homoserine dehydrogenase: WJ16_09500.

Modules complete in this genome:
- Lysine biosynthesis, succinyl-DAP pathway, aspartate => lysine (M00016)
